Lysine degradation - Alcaligenes sp. NLF5-7
KEGG pathway alcn00310
Organism: Alcaligenes sp. NLF5-7 (Prokaryotes > Bacteria > Betaproteobacteria > Alcaligenes)
The steps and any description are KEGG's general ones. This genome's genes are matched to them by orthology.
Only part of this genome's gene assignments is listed here.
Class: Metabolism > Amino acid metabolism

Reactions
* Crotonoyl-CoA => (S)-3-Hydroxybutanoyl-CoA. (S)-3-Hydroxybutanoyl-CoA <=> Crotonoyl-CoA + H2O (R03026, EC 4.2.1.17). Catalysed by 3-hydroxyacyl-CoA dehydrogenase / enoyl-CoA hydratase / 3-hydroxybutyryl-CoA epimerase: MID00_08385.
* (S)-3-Hydroxybutanoyl-CoA <=> Acetoacetyl-CoA. (S)-3-Hydroxybutanoyl-CoA + NAD+ <=> Acetoacetyl-CoA + NADH + H+ (R01975, EC 1.1.1.35). Catalysed by 3-hydroxyacyl-CoA dehydrogenase / enoyl-CoA hydratase / 3-hydroxybutyryl-CoA epimerase: MID00_08385.
* [Dihydrolipoyllysine-residue succinyltransferase] S-glutaryldihydrolipoyllysine => Glutaryl-CoA. Glutaryl-CoA + Enzyme N6-(dihydrolipoyl)lysine <=> CoA + [Dihydrolipoyllysine-residue succinyltransferase] S-glutaryldihydrolipoyllysine (R02571, EC 2.3.1.61). Catalysed by 2-oxoglutarate dehydrogenase E2 component (dihydrolipoamide succinyltransferase): odhB (MID00_01840).
* Enzyme N6-(dihydrolipoyl)lysine => Enzyme N6-(lipoyl)lysine. Enzyme N6-(dihydrolipoyl)lysine + NAD+ <=> Enzyme N6-(lipoyl)lysine + NADH + H+ (R07618, EC 1.8.1.4). Catalysed by dihydrolipoyl dehydrogenase: MID00_02505, MID00_17115, lpdA (MID00_17165).
* 4-Trimethylammoniobutanal => 4-Trimethylammoniobutanoate. 4-Trimethylammoniobutanal + NAD+ + H2O <=> 4-Trimethylammoniobutanoate + NADH + H+ (R03283, EC 1.2.1.3). Catalysed by aldehyde dehydrogenase (NAD+): MID00_03730.
